Gut microbiome atlas model msp_1997: Peptidoglycan biosynthesis
Organism: unclassified Ruminococcaceae (metagenomic species pangenome msp_1997)
8 reactions.
The model file names no subsystems; reactions are grouped by the subsystem or pathway that their identifiers have in BiGG, VMH, KEGG or MetaCyc, so a group may be only a fragment of its pathway.

1. UDP-N-acetylmuramoyl-L-alanyl-D-glutamyl-L-lysine:alanyl-D-alanine (rxn03140), EC 6.3.2.10
   ATP + Ala-Ala + UDP-N-acetylmuramoyl-L-alanyl-D-glutamyl-L-lysine -> ADP + Phosphate + H+ + UDP-N-acetylmuramoyl-L-alanyl-D-glutamyl-L-lysyl-D-alanyl-D-alanine  (cytosol)

2. UDP-N-acetylmuramoyl-L-alanyl-D-glutamyl-L-lysine:alanyl-D-alanine (rxn03141), EC 6.3.2.10
   ATP + Ala-Ala + UDP-N-acetylmuramoyl-L-alanyl-gamma-D-glutamyl-L-lysine -> ADP + Phosphate + H+ + UDPMurAc(oyl-L-Ala-D-gamma-Glu-L-Lys-D-Ala-D-Ala)  (cytosol)

3. UDPMurAc(oyl-L-Ala-D-gamma-Glu-L-Lys-D-Ala-D-Ala):undecaprenyl- (rxn03903), EC 2.7.8.13
   Undecaprenylphosphate + UDPMurAc(oyl-L-Ala-D-gamma-Glu-L-Lys-D-Ala-D-Ala) <-> UMP + MurAc(oyl-L-Ala-D-gamma-Glu-L-Lys-D-Ala-D-Ala)-diphospho- undecaprenol  (cytosol)

4. UDPMurAc(oyl-L-Ala-D-gamma-Glu-L-Lys-D-Ala-D-Ala):undecaprenyl- (rxn03904), EC 2.7.8.13
   Undecaprenylphosphate + UDP-N-acetylmuramoyl-L-alanyl-D-glutamyl-6-carboxy-L-lysyl-D-alanyl- D-alanine <-> UMP + Undecaprenyl-diphospho-N-acetylmuramoyl-L-alanyl-D-glutamyl-meso-2-6-diaminopimeloyl-D-alanyl-D-alanine  (cytosol)

5. UDP-N-acetylglucosamine-N-acetylmuramyl-(pentapeptide)pyrophosphoryl-undecaprenol N-acetylglucosamine transferase (rxn03408), EC 2.4.1.227
   UDP-N-acetylglucosamine + Undecaprenyl-diphospho-N-acetylmuramoyl-L-alanyl-D-glutamyl-meso-2-6-diaminopimeloyl-D-alanyl-D-alanine <-> UDP + Undecaprenyl-diphospho-N-acetylmuramoyl--N-acetylglucosamine-L-ala-D-glu-meso-2-6-diaminopimeloyl-D-ala-D-ala  (cytosol)

6. UDP-N-acetylglucosamine-N-acetylmuramyl-(pentapeptide)pyrophosphoryl-undecaprenol N-acetylglucosamine transferase (rxn03933), EC 2.4.1.227
   UDP-N-acetylglucosamine + MurAc(oyl-L-Ala-D-gamma-Glu-L-Lys-D-Ala-D-Ala)-diphospho- undecaprenol <-> UDP + Undecaprenyl-diphospho-N-acetylmuramoyl-(N-acetylglucosamine)-L-alanyl-gamma-D-glutamyl-L-lysyl-D-alanyl-D-alanine  (cytosol)

7. Undecaprenyl-diphosphate phosphohydrolase (rxn03901), EC 3.6.1.27
   H2O + Bactoprenyl diphosphate -> Phosphate + H+ + Undecaprenylphosphate  (cytosol)

8. glycyl-tRNA:undecaprenyl-diphospho-N-acetylmuramoyl-(N-acetylglucosamine)-L-alanyl-D-isoglutaminyl-L-lysyl-D-alanyl-D-alanine N6-glycyltransferase (rxn14297), EC 2.3.2.-
   Undecaprenyl-diphospho-N-acetylmuramoyl-(N-acetylglucosamine)-L-alanyl-D-isoglutaminyl-L-lysyl-D-alanyl-D-alanine + Glycyl-tRNA(Gly) <-> tRNA(Gly) + Und-PP-MurNAc-(GlcNAc)-L-Ala-D-isoglutaminyl-L-Lys-(Gly)-D-Ala-D-Ala  (cytosol)